Organism: Spirodela polyrhiza
Source: MapMan bin assignment (PLAZA 5.0)

Subgroup 1 (1):
Spipo21G0027500

Subgroup 2 (2):
Spipo5G0061000, Spipo28G0006400

Cytosolic (1):
Spipo3G0079500

MapMan bin: Lipid metabolism > glycerolipid biosynthesis > triacylglycerol > acyl-CoA:diacylglycerol acyltransferase activities
Identifier: 5.2.3.1
Parent bin: Lipid metabolism > glycerolipid biosynthesis > triacylglycerol
Child terms with annotated genes: Lipid metabolism > glycerolipid biosynthesis > triacylglycerol > acyl-CoA:diacylglycerol acyltransferase activities > acyl-CoA:diacylglycerol acyltransferase (DGAT1) (1); Lipid metabolism > glycerolipid biosynthesis > triacylglycerol > acyl-CoA:diacylglycerol acyltransferase activities > acyl-CoA:diacylglycerol acyltransferase (DGAT2) (2); Lipid metabolism > glycerolipid biosynthesis > triacylglycerol > acyl-CoA:diacylglycerol acyltransferase activities > cytosolic acyl-CoA:diacylglycerol acyltransferase (DGAT3) (1)
